Anaplerotic Reactions in Clostridium cellulosi
Subsystem of EMBL GEMs Clostridium cellulosi, a genome-scale metabolic model of Clostridium cellulosi. It holds 3 reactions and 2 genes.
The model file names no subsystems; reactions are grouped by the subsystem or pathway that their identifiers have in BiGG, VMH, KEGG or MetaCyc, so a group may be only a fragment of its pathway.

1. Malic enzyme (NAD), EC 1.1.1.39
   L-Malate + NAD+ -> CO2 + NADH + Pyruvate  (cytosol)
   Genes: WP_034842946.1

2. Malic enzyme (NADP), EC 1.1.1.40
   L-Malate + NADP+ -> CO2 + NADPH + Pyruvate  (cytosol)
   Genes: WP_034842946.1

3. Phosphoenolpyruvate carboxykinase, EC 4.1.1.49
   ATP + Oxaloacetate -> ADP + CO2 + Phosphoenolpyruvate  (cytosol)
   Genes: WP_034843933.1

Genes: WP_034842946.1, WP_034843933.1